A KEGG organism pathway
Organism: Comamonas antarctica (Prokaryotes > Bacteria > Betaproteobacteria > Comamonas)
Derived from the reference map by orthology, which does not show that the pathway is active here.

Reactions
* Propanoyl-CoA <=> Propenoyl-CoA. Electron-transferring flavoprotein + Propanoyl-CoA <=> Reduced electron-transferring flavoprotein + Propenoyl-CoA (R04432, EC 1.3.8.1). Catalysed by butyryl-CoA dehydrogenase: HUK68_16965.
* Propenoyl-CoA <=> 3-Hydroxypropionyl-CoA. 3-Hydroxypropionyl-CoA <=> Propenoyl-CoA + H2O (R03045, EC 4.2.1.17). Catalysed by enoyl-CoA hydratase: HUK68_02640.
* 3-Oxopropanoate => Acetyl-CoA. 3-Oxopropanoate + CoA + NAD+ <=> Acetyl-CoA + CO2 + NADH + H+ (R00705, EC 1.2.1.18, 1.2.1.27). Catalysed by malonate-semialdehyde dehydrogenase (acetylating) / methylmalonate-semialdehyde dehydrogenase: HUK68_08755, HUK68_18680, HUK68_20445.
* 3-Oxopropanoate => Acetyl-CoA. 3-Oxopropanoate + CoA + NADP+ <=> Acetyl-CoA + CO2 + NADPH + H+ (R00706, EC 1.2.1.18). Catalysed by malonate-semialdehyde dehydrogenase (acetylating) / methylmalonate-semialdehyde dehydrogenase: HUK68_08755, HUK68_18680, HUK68_20445.
* beta-Alanine <=> 3-Oxopropanoate. beta-Alanine + 2-Oxoglutarate <=> 3-Oxopropanoate + L-Glutamate (R00908, EC 2.6.1.19). Catalysed by 4-aminobutyrate aminotransferase: gabT (HUK68_11810).
* beta-Alanine => Pantothenate. ATP + (R)-Pantoate + beta-Alanine <=> AMP + Diphosphate + Pantothenate (R02473, EC 6.3.2.1). Catalysed by pantoate--beta-alanine ligase: HUK68_04005.
* L-Aspartate => beta-Alanine. L-Aspartate <=> beta-Alanine + CO2 (R00489, EC 4.1.1.11). Catalysed by aspartate 1-decarboxylase: HUK68_04010.
* Malonyl-CoA => Acetyl-CoA. Malonyl-CoA <=> Acetyl-CoA + CO2 (R00233, EC 4.1.1.9). Catalysed by malonyl-CoA decarboxylase: HUK68_12325.
* 5,6-Dihydrouracil <=> 3-Ureidopropionate. 5,6-Dihydrouracil + H2O <=> 3-Ureidopropionate (R02269, EC 3.5.2.2). Catalysed by dihydropyrimidinase: hydA (HUK68_02985), hydA (HUK68_20160).
* 3-Ureidopropionate <=> beta-Alanine. 3-Ureidopropionate + H2O <=> beta-Alanine + CO2 + Ammonia (R00905, EC 3.5.1.6). Catalysed by beta-ureidopropionase / N-carbamoyl-L-amino-acid hydrolase: HUK68_01700, uraD (HUK68_04870), HUK68_15115.

This pathway is beta-Alanine metabolism - Comamonas antarctica.
KEGG pathway aant00410
Class: Metabolism > Metabolism of other amino acids
